Naphthalene degradation - Komagataeibacter nataicola
KEGG pathway kna00626
Organism: Komagataeibacter nataicola (Prokaryotes > Bacteria > Alphaproteobacteria > Komagataeibacter)
Genes are placed on KEGG's reference pathway by orthology. The organism may not use every step.
Class: Metabolism > Xenobiotics biodegradation and metabolism

## Reactions
* 1-Hydroxymethylnaphthalene => 1-Naphthaldehyde. 1-Hydroxymethylnaphthalene + NAD+ <=> 1-Naphthaldehyde + NADH + H+ (R06917, EC 1.1.1.1). Catalysed by S-(hydroxymethyl)glutathione dehydrogenase / alcohol dehydrogenase: B0W47_16270, B0W47_02915, B0W47_15065; alcohol dehydrogenase, propanol-preferring: B0W47_11445, B0W47_03250.
* (2-Naphthyl)methanol => 2-Naphthaldehyde. (2-Naphthyl)methanol + NAD+ <=> 2-Naphthaldehyde + NADH + H+ (R06927, EC 1.1.1.1). Catalysed by S-(hydroxymethyl)glutathione dehydrogenase / alcohol dehydrogenase: B0W47_16270, B0W47_02915, B0W47_15065; alcohol dehydrogenase, propanol-preferring: B0W47_11445, B0W47_03250.
